EMBL GEMs Streptomyces aidingensis CGMCC 4 5739: Other Amino Acid Metabolism
Organism: Streptomyces aidingensis CGMCC 4 5739
3 reactions and 2 genes.
The model file names no subsystems; reactions are grouped by the subsystem or pathway that their identifiers have in BiGG, VMH, KEGG or MetaCyc, so a group may be only a fragment of its pathway.

1. Choline dehydrogenase, EC 1.1.1.1
   Choline + NAD+ => Betaine aldehyde + H+ + NADH  (cytosol)
   Genes: WP_093836727.1 or WP_093837583.1

2. G glutamyltransferase, EC 2.3.2.2
   L-Alanine + Reduced glutathione => Cys-Gly + 5 L Glutamyl L alanine  (cytosol)

3. NH4OH dissociation
   H+ + Ammonium hydroxide <=> H2O + Ammonium  (cytosol)

Genes: WP_093836727.1, WP_093837583.1